Organism: Medicago truncatula
Source: MapMan bin assignment (PLAZA 5.0)

Genes assigned to this bin (29):
Medtr0020s0020, Medtr8g105780, Medtr5g010680, Medtr7g095680, Medtr6g086805, Medtr1g071360, Medtr2g017890, Medtr7g091370, Medtr2g100670, Medtr2g100680, Medtr3g104550, Medtr8g087540, Medtr1g061170, Medtr5g089170, Medtr6g043060, Medtr4g088900, Medtr4g077970, Medtr4g045757, Medtr4g011850, Medtr5g017470, Medtr2g043940, Medtr5g047190, Medtr4g126070, Medtr5g029680, Medtr1g102860,
Medtr6g044340, Medtr1g100777, Medtr8g083100, Medtr3g101870

MapMan bin: RNA biosynthesis > transcriptional regulation > transcription factor (HSF)
Identifier: 15.5.13
Parent bin: RNA biosynthesis > transcriptional regulation
